# L484_011565 targets

Organism: Morus notabilis
Source: PlantRegMap
Method: promoter motif matches that lie in conserved elements or pass the FunTFBS conservation filter

Targets with a functional binding site (FunTFBS) (60):
L484_001001, L484_001175, L484_001176, L484_001516, L484_001569, L484_001847, L484_002284, L484_002531, L484_002853, L484_002881, L484_003561, L484_003739, L484_003888, L484_004273, L484_005243, L484_007709, L484_007819, L484_008827, L484_010115, L484_010834, L484_011198, L484_011715, L484_012364, L484_012653, L484_012741,
L484_012846, L484_012847, L484_012848, L484_012958, L484_013386, L484_013387, L484_015572, L484_015938, L484_017046, L484_017156, L484_017290, L484_017479, L484_018087, L484_018748, L484_019000, L484_019155, L484_019402, L484_019795, L484_020171, L484_020469, L484_021289, L484_021421, L484_022043, L484_022051, L484_022471,
L484_023168, L484_023278, L484_023873, L484_024957, L484_024970, L484_025217, L484_025346, L484_026088, L484_027006, L484_027189

Targets with a motif in a conserved element (260):
hypothetical, L484_000706, L484_000774, L484_000870, L484_000896, L484_001017, L484_001082, L484_001128, L484_001228, L484_001776, L484_001777, L484_002006, L484_002075, L484_002118, L484_002186, L484_002396, L484_002424, L484_002460, L484_002689, L484_002892, L484_003042, L484_003174, L484_003246, L484_003249, L484_003331,
L484_003359, L484_003403, L484_003410, L484_003461, L484_003475, L484_003489, L484_003639, L484_003672, L484_003744, L484_003745, L484_003850, L484_004082, L484_004093, L484_004826, L484_004828, L484_004916, L484_004927, L484_005099, L484_005121, L484_005136, L484_005137, L484_005185, L484_005188, L484_005290, L484_005486,
L484_005503, L484_005518, L484_005777, L484_005945, L484_006216, L484_006661, L484_006906, L484_006949, L484_007238, L484_007257, L484_007261, L484_007330, L484_007702, L484_007917, L484_008091, L484_008107, L484_008242, L484_008243, L484_008262, L484_008293, L484_008359, L484_008380, L484_008526, L484_008695, L484_008890,
L484_008926, L484_008934, L484_009014, L484_009083, L484_009167, L484_009279, L484_009418, L484_009438, L484_009560, L484_009562, L484_009734, L484_009836, L484_009904, L484_010018, L484_010124, L484_010402, L484_010403, L484_010613, L484_010772, L484_011007, L484_011012, L484_011054, L484_011136, L484_011164, L484_011691,
L484_011774, L484_011864, L484_011929, L484_011989, L484_012119, L484_012248, L484_012280, L484_012334, L484_012365, L484_012432, L484_012561, L484_012593, L484_012624, L484_012625, L484_012777, L484_012839, L484_012964, L484_013052, L484_013373, L484_013423, L484_013450, L484_013749, L484_013893, L484_013957, L484_013989,
L484_014002, L484_014105, L484_014216, L484_014447, L484_014803, L484_014826, L484_014940, L484_014958, L484_014976, L484_015072, L484_015075, L484_015117, L484_015229, L484_015370, L484_015373, L484_015430, L484_015442, L484_015640, L484_015674, L484_015714, L484_015844, L484_015901, L484_015953, L484_016046, L484_016094,
L484_016182, L484_016238, L484_016329, L484_016449, L484_016692, L484_016716, L484_016724, L484_016754, L484_016996, L484_017152, L484_017189, L484_017393, L484_017535, L484_017645, L484_017669, L484_017876, L484_018178, L484_018227, L484_018551, L484_018565, L484_018576, L484_018661, L484_018814, L484_018826, L484_018986,
L484_019245, L484_019441, L484_019458, L484_019622, L484_019640, L484_019849, L484_020191, L484_020274, L484_020377, L484_020645, L484_020739, L484_020763, L484_020778, L484_021002, L484_021031, L484_021255, L484_021540, L484_021595, L484_021774, L484_021804, L484_022057, L484_022115, L484_022122, L484_022165, L484_022194,
L484_022249, L484_022272, L484_022468, L484_022563, L484_022585, L484_022806, L484_022976, L484_023079, L484_023132, L484_023370, L484_023469, L484_023641, L484_023869, L484_024086, L484_024190, L484_024454, L484_024868, L484_024885, L484_024922, L484_024953, L484_025200, L484_025257, L484_025258, L484_025296, L484_025394,
L484_025461, L484_025601, L484_025903, L484_026007, L484_026011, L484_026039, L484_026040, L484_026110, L484_026126, L484_026290, L484_026318, L484_026327, L484_026392, L484_026523, L484_026708, L484_026730, L484_026755, L484_026781, L484_026903, L484_027033, L484_027185, L484_027297, L484_027358, L484_027388, L484_027504,
L484_027509, L484_027549, L484_027690, L484_027700, L484_027776, L484_027852, L484_027871, L484_027921, L484_028053, Uncharacterized
